AGORA2 Atopobium minutum 10063974: genome-scale metabolic model of Atopobium minutum 10063974 (version 2.01)
AGORA2 reconstructs the metabolism of human-associated microbes: drafts from KBase/ModelSEED refined with the DEMETER pipeline (Heinken et al. 2023, PMID 36658342).

The model has 892 reactions, 881 metabolites and 488 genes. Metabolites by compartment: cytosol 765, extracellular space 116.

Subsystems (reactions, genes):
- Transport, extracellular: 128, 92
- Glycerophospholipid metabolism: 128, 13
- Exchange/demand reaction: 127, 105
- Fatty acid synthesis: 77, 3
- Cell wall biosynthesis: 52, 18
- Nucleotide interconversion: 44, 23
- Glycolysis/gluconeogenesis: 25, 29
- Folate metabolism: 24, 15
- Peptide metabolism: 18, 3
- Pyruvate metabolism: 15, 24
- Aminosugar metabolism: 12, 10
- Pentose phosphate pathway: 12, 17
- NAD metabolism: 12, 12
- Purine synthesis: 11, 9
- Phenylalanine metabolism: 11, 10
- Citric acid cycle: 11, 3
- Terpenoid backbone biosynthesis: 10, 7
- CoA synthesis: 9, 7
- Arginine and proline metabolism: 9, 8
- Methionine and cysteine metabolism: 9, 8
- Glycine, serine, alanine, and threonine metabolism: 9, 11
- Purine catabolism: 8, 5
- Fructose and mannose metabolism: 8, 10
- Alanine and aspartate metabolism: 7, 7
- Pyrimidine synthesis: 7, 10
- Starch and sucrose metabolism: 6, 3
- Pyrimidine catabolism: 6, 5
- Glutamate metabolism: 6, 7
- Propanoate metabolism: 6, 9
- Vitamin B6 metabolism: 5, 5
- Vitamin B12 metabolism: 5, 0
- Pentose and glucuronate interconversions: 5, 7
- Valine, leucine, and isoleucine metabolism: 5, 1
- Tyrosine metabolism: 4, 8
- Nucleotide salvage pathway: 4, 4
- Reactions with no subsystem: 4, 10
- Vitamin B2 metabolism: 4, 4
- Glyoxylate and dicarboxylate metabolism: 4, 3
- Thiamine metabolism: 4, 4
- Tryptophan metabolism: 3, 1
- Glutathione metabolism: 3, 4
- Others: 3, 3
- Histidine metabolism: 3, 3
- Galactose metabolism: 3, 4
- Lysine metabolism: 2, 2
- Ascorbate and aldarate metabolism: 2, 3
- Cholesterol metabolism: 2, 1
- Urea cycle: 2, 1
- Sulfur metabolism: 2, 2
- Beta-alanine metabolism: 1, 1
- Heme synthesis: 1, 1
- Drug metabolism: 1, 1
- tRNA Charging: 1, 1
- Tetrahydrobiopterin metabolism: 1, 1
- Lipopolysaccharide biosynthesis: 1, 1
- Fatty acid oxidation: 1, 0
- Squalene and cholesterol synthesis: 1, 1
- Butanoate metabolism: 1, 1
- Oxidative phosphorylation: 1, 1
- Vitamin A metabolism: 1, 4
- Carbon fixation in photosynthetic organisms: 1, 1
- Nucleotide sugar metabolism: 1, 1
- ROS detoxification: 1, 1
- Unassigned: 1, 1
- Bile acid synthesis: 1, 4

Biomass reaction biomass199: 0.0079397 10-Formyltetrahydrofolate + 0.0079397 2-Demethylmenaquinone 8 + 0.0079397 5-Methyltetrahydrofolate + 0.0079397 acyl carrier protein + 0.0018061 Peptidoglycan polymer (n subunits) + 0.0079397 Adenosylcobalamin + 0.0018061 Anteisoheptadecanoyllipoteichoic acid (n=24), linked, unsubstituted + 0.0018061 Anteisoheptadecanoyllipoteichoic acid (n=24), linked, N-acetyl-D-glucosamine + 0.0018061 Anteisoheptadecanoyllipoteichoic acid (n=24), linked, D-alanine substituted + 0.0018061 Anteisoheptadecanoyllipoteichoic acid (n=24), linked, glucose substituted + 0.26756 L-alanine + 0.0079397 S-Adenosyl-L-methionine + 0.1934 L-arginine + 0.14833 L-asparagine + 0.14833 L-aspartate + 41.2914 ATP + 0.0079397 calcium(2+) + 0.0079397 Chloride + 0.0085871 cardiolipin (tetraoctadecanoyl, n-C18:0) + 0.0085871 cardiolipin (14-methyl-hexadecanoyl, anteiso-C17) + 0.0085871 cardiolipin (15-methyl-hexadecanoyl, iso-C17) + 0.0079397 Coenzyme A + 0.0079397 Co2+ + 0.026124 CTP + 0.0079397 Cu2+ + 0.056954 L-cysteine + 0.013721 dATP + 0.013153 dCTP + 0.013153 dGTP + DNA replication + 0.013721 dTTP + 0.0079397 Flavin adenine dinucleotide oxidized + 0.0079397 Fe2+ + 0.0079397 Fe3+ + 0.26101 L-glutamine + 0.26101 L-glutamate + 0.40933 Glycine + 0.0018061 glycerol teichoic acid (n=45), linked, unsubstituted + 0.0018061 glycerol teichoic acid (n=45), linked, D-ala substituted + 0.0018061 glycerol teichoic acid (n=45), linked, glucose substituted + 0.0079397 Reduced glutathione + 0.042403 GTP + 41.257 proton + 0.081948 L-histidine + 0.0018061 Isoheptadecanoyllipoteichoic acid (n=24), linked, unsubstituted + 0.0018061 Isoheptadecanoyllipoteichoic acid (n=24), linked, N-acetyl-D-glucosamine + 0.0018061 Isoheptadecanoyllipoteichoic acid (n=24), linked, D-alanine substituted + 0.0018061 Isoheptadecanoyllipoteichoic acid (n=24), linked, glucose substituted + 0.27043 L-isoleucine + 0.0079397 potassium + 0.34746 L-leucine + 0.3237 L-lysine + 0.1135 L-methionine + 0.0079397 magnesium + 0.0079397 Mn2+ + 0.0079397 Menaquinone 8 + 0.0079397 Nicotinamide adenine dinucleotide + 0.0079397 Nicotinamide adenine dinucleotide phosphate + 0.0085871 phosphatidylethanolamine (dioctadecanoyl, n-C18:0) + 0.0085871 Phosphatidylethanolamine (14-methyl-hexadecanoyl, anteiso-C17) + 0.0085871 Phosphatidylethanolamine (15-methyl-hexadecanoyl, iso-C17) + 0.0085871 Phosphatidylglycerol (dioctadecanoyl, n-C18:0) + 0.0085871 Phosphatidylglycerol (14-methyl-hexadecanoyl, anteiso-C17) + 0.0085871 Phosphatidylglycerol (15-methyl-hexadecanoyl, iso-C17) + 0.17619 L-phenylalanine + 0.0079397 Protoheme + 0.16103 L-proline + Protein biosynthesis + 0.0079397 Putrescine + 0.0079397 Pyridoxal 5-phosphate + 0.0079397 Ubiquinone-8 + 0.0079397 Riboflavin + RNA transcription + 0.21675 L-serine + 0.0079397 Siroheme + 0.0079397 sulfate + 0.0079397 Spermidine + 0.0018061 Stearoyllipoteichoic acid (n=24), linked, unsubstituted + 0.0018061 Stearoyllipoteichoic acid (n=24), linked, N-acetyl-D-glucosamine + 0.0018061 Stearoyllipoteichoic acid (n=24), linked, D-alanine substituted + 0.0018061 Stearoyllipoteichoic acid (n=24), linked, glucose substituted + 0.0018061 minor teichoic acid (acetylgalactosamine glucose phosphate, n=30) + 0.0079397 5,6,7,8-Tetrahydrofolate + 0.0079397 Thiamine diphosphate + 0.18684 L-threonine + 0.054496 L-tryptophan + 0.11104 L-tyrosine + 0.0018061 Undecaprenyl diphosphate + 0.028225 UTP + 0.30772 L-valine + 0.0079397 Zinc => 0.0072242 Peptidoglycan polymer (n-1 subunits) + 41.257 ADP + 0.0079397 apoprotein + Produced biomass + 0.0079397 Cobinamide + 0.0079397 5,6-Dimethylbenzimidazole + 45.354 Water + 41.2491 hydrogenphosphate + 0.18489 Diphosphate